Organism: Rattus norvegicus (translated from human by orthology)

Regulation collected from pathway and interaction resources:
- Binding partners, no direction known: A6I5C4 [DOMINO, SPIKE; PMID 17474147]; Src [DOMINO, SPIKE; PMID 17474147]; Sult2b1 [HINT, HPRD, HuRI, IntAct, SPIKE; PMID 25910212, 16189514, 19060904, 25416956, 32296183]

Target: Flacc1
Identifier: Q6AY08
Protein name: Flagellum-associated coiled-coil domain-containing protein 1